Tetrahydrofolate biosynthesis in Peribacillus cavernae

Class: Cofactor biosynthesis. Proteins placed by automatic annotation (unreviewed entries).

Sub-pathway: 2-amino-4-hydroxy-6-hydroxymethyl-7,8-dihydropteridine diphosphate from 7,8-dihydroneopterin triphosphate
Step 3 of 4: dihydroneopterin aldolase (EC 4.1.2.25). Genes: folB (ELQ35_16495, A0A433HG17)
  7,8-dihydroneopterin = 6-hydroxymethyl-7,8-dihydropterin + glycolaldehyde [RHEA:10540]
Step 4 of 4: 2-amino-4-hydroxy-6-hydroxymethyldihydropteridine diphosphokinase (EC 2.7.6.3). Genes: folK (ELQ35_16500, A0A3S1B2P5)
  6-hydroxymethyl-7,8-dihydropterin + ATP = (7,8-dihydropterin-6-yl)methyl diphosphate + AMP + H(+) [RHEA:11412]

Sub-pathway: 7,8-dihydrofolate from 2-amino-4-hydroxy-6-hydroxymethyl-7,8-dihydropteridine diphosphate and 4-aminobenzoate
Step 1 of 2: dihydropteroate synthase (EC 2.5.1.15). Genes: folP (ELQ35_16490, A0A3S0VG32)
  (7,8-dihydropterin-6-yl)methyl diphosphate + 4-aminobenzoate = 7,8-dihydropteroate + diphosphate [RHEA:19949]

Sub-pathway: 5,6,7,8-tetrahydrofolate from 7,8-dihydrofolate
Step 1 of 1: dihydrofolate reductase (EC 1.5.1.3). Genes: ELQ35_00545 (A0A3S0W4W7)
  (6S)-5,6,7,8-tetrahydrofolate + NADP(+) = 7,8-dihydrofolate + NADPH + H(+) [RHEA:15009]
